Target: DCBLD1
Organism: Homo sapiens
Evidence: text mining, prediction, high-throughput screens or automatic expansion of pathway diagrams; not curated as such by hand
Identifier: Q8N8Z6
Protein name: Discoidin, CUB and LCCL domain-containing protein 1

Text-mined or predicted regulation:
1. Transcription factors without a cited paper, each regulates transcription of DCBLD1: CEBPA, CTCF, E2F4, ESR1, ETS1, GATA2, GATA3, STAT1, TFAP2C [PAZAR, DoRothEA confidence D]; FOXA1 [HOCOMOCO, JASPAR, PAZAR, DoRothEA confidence C]; GATA6, HNF4G, MAFB, MBD1, MYBL2, NR2F6, SOX13, TFAP4, TGIF2, ZNF175 [ReMap, DoRothEA confidence D]; HNF4A [PAZAR, ReMap, DoRothEA confidence B]